A KEGG organism pathway
Organism: Pasteurella aerogenes (Prokaryotes > Bacteria > other Gammaproteobacteria > unclassified Pasteurellaceae)
Genes are placed on KEGG's reference pathway by orthology. The organism may not use every step.

## Genes
  recJ (NCTC13378_01112): single-stranded-DNA-specific exonuclease RecJ [K07462; EC 3.1.-.-]
  ssb1 (NCTC13378_00156): single-stranded DNA-binding protein [K03111]
  ssb2 (NCTC13378_01221): single-stranded DNA-binding protein [K03111]
  recF (NCTC13378_00003): DNA replication and repair protein RecF [K03629]
  recO (NCTC13378_01862): DNA repair protein RecO [K03584]
  recR (NCTC13378_00513): recombination protein RecR [K06187]
  recA (NCTC13378_02074): protein RecA [K03553]
  polA (NCTC13378_01532): DNA polymerase I [K02335; EC 2.7.7.7]
  ruvA (NCTC13378_01265): holliday junction ATP-dependent DNA helicase RuvA [K03550]
  ruvB (NCTC13378_01264): holliday junction ATP-dependent DNA helicase RuvB [K03551; EC 5.6.2.4]
  ruvC (NCTC13378_01266): crossover junction endodeoxyribonuclease RuvC [K01159; EC 3.1.21.10]
  recG (NCTC13378_00167): ATP-dependent DNA helicase RecG [K03655; EC 5.6.2.4]
  recB (NCTC13378_00713): exodeoxyribonuclease V subunit beta [K03582; EC 3.1.11.5]
  recC (NCTC13378_01349): exodeoxyribonuclease V gamma subunit [K03583; EC 3.1.11.5]
  recD (NCTC13378_00714): exodeoxyribonuclease V subunit alpha [K03581; EC 3.1.11.5]
  dnaE (NCTC13378_00006): DNA polymerase III subunit alpha [K02337; EC 2.7.7.7]
  dnaN (NCTC13378_00002): DNA polymerase III subunit beta [K02338; EC 2.7.7.7]
  dnaX (NCTC13378_00466): DNA polymerase III subunit gamma/tau [K02343; EC 2.7.7.7]
  holA (NCTC13378_00125): DNA polymerase III subunit delta [K02340; EC 2.7.7.7]
  holB_1 (NCTC13378_01727): DNA polymerase III subunit delta' [K02341; EC 2.7.7.7]
  dnaQ (NCTC13378_00290): DNA polymerase III subunit epsilon [K02342; EC 2.7.7.7]
  polC (NCTC13378_01988): DNA polymerase III polC-type [K02342; EC 2.7.7.7]
  holC (NCTC13378_01080): DNA polymerase III subunit chi [K02339; EC 2.7.7.7]
  holD (NCTC13378_00324): DNA polymerase III subunit psi [K02344; EC 2.7.7.7]
  priA (NCTC13378_01946): primosomal protein N' [K04066; EC 5.6.2.4]
  priB (NCTC13378_01793): primosomal replication protein n [K02686]
  NCTC13378_00362: Primosomal replication protein N'' [K04067]

The pathway described above: Homologous recombination - Pasteurella aerogenes
KEGG pathway paet03440
Class: Genetic Information Processing > Replication and repair
